# Glyoxylate and dicarboxylate metabolism - Bacillus vallismortis
KEGG pathway bvm00630
Organism: Bacillus vallismortis (Prokaryotes > Bacteria > Bacilli > Bacillus)
Projected from a reference pathway through KEGG orthologs, so not all of it need apply to this organism.
Class: Metabolism > Carbohydrate metabolism

Glyoxylate cycle (module M00012, partly present)
1) Acetyl-CoA + Oxaloacetate <=> Citrate. Citrate + CoA <=> Acetyl-CoA + H2O + Oxaloacetate (R00351, EC 2.3.3.1, 2.3.3.5). Catalysed by citrate synthase: B9C48_04840, B9C48_11405; 2-methylcitrate synthase: B9C48_13385.
2) Citrate <=> cis-Aconitate. Citrate <=> cis-Aconitate + H2O (R01325, EC 4.2.1.3). Catalysed by aconitate hydratase A / 2-methylisocitrate dehydratase: B9C48_09100.
3) cis-Aconitate <=> Isocitrate. Isocitrate <=> cis-Aconitate + H2O (R01900, EC 4.2.1.3). Catalysed by aconitate hydratase A / 2-methylisocitrate dehydratase: B9C48_09100.
4) Isocitrate => Glyoxylate. Reaction R00479. No gene is listed for this step.
5) Acetyl-CoA + Glyoxylate => (S)-Malate. Reaction R00472 or R00473 then R10612. No gene is listed for this step.
6) (S)-Malate <=> Oxaloacetate. (S)-Malate + NAD+ <=> Oxaloacetate + NADH + H+ (R00342, EC 1.1.1.37). Catalysed by malate dehydrogenase: B9C48_13375.

Further reactions
  Acetyl-CoA => Acetoacetyl-CoA. 2 Acetyl-CoA <=> CoA + Acetoacetyl-CoA (R00238, EC 2.3.1.9). Catalysed by acetyl-CoA C-acetyltransferase: B9C48_05280, B9C48_11420.
  (2S)-Ethylmalonyl-CoA <=> (2R)-Ethylmalonyl-CoA (R09979, EC 5.1.99.1). Catalysed by methylmalonyl-CoA/ethylmalonyl-CoA epimerase: B9C48_11310.
  Propanoyl-CoA => (S)-Methylmalonyl-CoA. ATP + Propanoyl-CoA + HCO3- <=> ADP + Orthophosphate + (S)-Methylmalonyl-CoA (R01859, EC 6.4.1.3). Catalysed by propionyl-CoA carboxylase beta subunit: B9C48_11305.
  (S)-Methylmalonyl-CoA => (R)-Methylmalonyl-CoA. (R)-Methylmalonyl-CoA <=> (S)-Methylmalonyl-CoA (R02765, EC 5.1.99.1). Catalysed by methylmalonyl-CoA/ethylmalonyl-CoA epimerase: B9C48_11310.
  Glycolate + Oxygen <=> Glyoxylate + Hydrogen peroxide (R00475, EC 1.1.3.15). Catalysed by glycolate dehydrogenase FAD-linked subunit: B9C48_13165; glycolate dehydrogenase iron-sulfur subunit: B9C48_13170.
  Hydrogen peroxide => Oxygen. 2 Hydrogen peroxide <=> Oxygen + 2 H2O (R00009, EC 1.11.1.6). Catalysed by catalase: B9C48_04530, B9C48_18370, B9C48_18515.
  Glyoxylate + L-Glutamate => 2-Oxoglutarate + Glycine. Glycine + 2-Oxoglutarate <=> Glyoxylate + L-Glutamate (R00372, EC 2.6.1.-). Catalysed by 2-aminoadipate transaminase: B9C48_16120.
  Glyoxylate => Glycine. L-Alanine + Glyoxylate <=> Pyruvate + Glycine (R00369, EC 2.6.1.-). Catalysed by 2-aminoadipate transaminase: B9C48_16120.
  Glycine => L-Serine. 5,10-Methylenetetrahydrofolate + Glycine + H2O <=> Tetrahydrofolate + L-Serine (R00945, EC 2.1.2.1). Catalysed by glycine hydroxymethyltransferase: B9C48_17460.
  Hydroxypyruvate => D-Glycerate. D-Glycerate + NAD+ <=> Hydroxypyruvate + NADH + H+ (R01388, EC 1.1.1.81). Catalysed by glyoxylate/hydroxypyruvate/2-ketogluconate reductase: B9C48_16380.
  Hydroxypyruvate => D-Glycerate. D-Glycerate + NADP+ <=> Hydroxypyruvate + NADPH + H+ (R01392, EC 1.1.1.79, 1.1.1.81). Catalysed by glyoxylate/hydroxypyruvate/2-ketogluconate reductase: B9C48_16380.
  Glycine => Ammonia. Glycine + Tetrahydrofolate + NAD+ <=> 5,10-Methylenetetrahydrofolate + Ammonia + CO2 + NADH + H+ (R01221, EC 1.4.1.27). Catalysed by glycine cleavage system P protein (glycine dehydrogenase) subunit 1: B9C48_11640; glycine cleavage system P protein (glycine dehydrogenase) subunit 2: B9C48_11635; dihydrolipoyl dehydrogenase: B9C48_04120, B9C48_07395, B9C48_11365; glycine cleavage system T protein (aminomethyltransferase): B9C48_11645; glycine cleavage system H protein: B9C48_15275.
  Oxalate => Formate. Oxalate <=> Formate + CO2 (R00522, EC 4.1.1.2). Catalysed by oxalate decarboxylase: B9C48_15530.
  Formate <=> CO2. Formate + NAD+ <=> H+ + CO2 + NADH (R00519, EC 1.17.1.9). Catalysed by formate dehydrogenase major subunit: B9C48_06145, B9C48_12440.
  Glycolate <=> Glyoxylate. Glycolate + NADP+ <=> Glyoxylate + NADPH + H+ (R00465, EC 1.1.1.79). Catalysed by glyoxylate/hydroxypyruvate/2-ketogluconate reductase: B9C48_16380.
  Glycolate => Glyoxylate. Glycolate + Acceptor <=> Glyoxylate + Reduced acceptor (R00476, EC 1.1.99.14). Catalysed by glycolate dehydrogenase FAD-linked subunit: B9C48_13165; glycolate dehydrogenase iron-sulfur subunit: B9C48_13170.
  L-Glutamate => L-Glutamine. ATP + L-Glutamate + Ammonia <=> ADP + Orthophosphate + L-Glutamine (R00253, EC 6.3.1.2). Catalysed by glutamine synthetase: B9C48_08830.
  D-Glycerate => 2-Phospho-D-glycerate. D-Glycerate + ATP <=> 2-Phospho-D-glycerate + ADP (R08572, EC 2.7.1.165). Catalysed by glycerate 2-kinase: B9C48_00095.
  Acetate => Acetyl-CoA. ATP + Acetate + CoA <=> AMP + Diphosphate + Acetyl-CoA (R00235, EC 6.2.1.1). Catalysed by acetyl-CoA synthetase: B9C48_13550, B9C48_13720.
  4-Hydroxy-2-oxoglutarate <=> Pyruvate + Glyoxylate (R00470, EC 4.1.3.42). Catalysed by 2-dehydro-3-deoxyphosphogluconate aldolase / (4S)-4-hydroxy-2-oxoglutarate aldolase: B9C48_09180.
  N-Formylderivatives => Formate. 10-Formyltetrahydrofolate + H2O <=> Formate + Tetrahydrofolate (R00944, EC 3.5.1.10). Catalysed by formyltetrahydrofolate deformylase: B9C48_06620.
  meso-Tartaric acid <=> 2-Hydroxy-3-oxosuccinate. meso-Tartaric acid + NAD+ <=> 2-Hydroxy-3-oxosuccinate + NADH + H+ (R02545, EC 1.1.1.93). Catalysed by tartrate dehydrogenase/decarboxylase / D-malate dehydrogenase: B9C48_03010.
  (R,R)-Tartaric acid <=> 2-Hydroxy-3-oxosuccinate. (R,R)-Tartaric acid + NAD+ <=> 2-Hydroxy-3-oxosuccinate + NADH + H+ (R06180, EC 1.1.1.93). Catalysed by tartrate dehydrogenase/decarboxylase / D-malate dehydrogenase: B9C48_03010.

Modules complete in this genome
  Glycine cleavage system (M00621)
